L-proline degradation into L-glutamate in Certhia brachydactyla

Class: Amino-acid degradation. Proteins placed by automatic annotation (unreviewed entries).

Sub-pathway: L-glutamate from L-proline
Step 2 of 2: L-glutamate gamma-semialdehyde dehydrogenase (EC 1.2.1.88). Genes: Aldh4a1 (CERBRA_R04385, A0A7L1WMK5)
  L-glutamate 5-semialdehyde + NAD(+) + H2O = L-glutamate + NADH + 2 H(+) [RHEA:30235]
